MapMan bin: Protein biosynthesis > organelle machinery > mitochondrial ribosome > large ribosomal subunit proteome > component mtRPL36
Species: Setaria italica
Database: MapMan bin assignment (PLAZA 5.0)
Identifier: 17.7.1.1.29
Parent bin: Protein biosynthesis > organelle machinery > mitochondrial ribosome > large ribosomal subunit proteome

Genes assigned to this bin (1):
- Seita.9G040700
